Organism: Sequoiadendron giganteum
Source: MapMan bin assignment (PLAZA 5.0)

Genes assigned to this bin (1):
- SEGI_06259

MapMan bin: Amino acid metabolism > degradation > arginine > urease accessory protein activities > urease accessory protein (ureD)
Identifier: 4.2.1.3.1
Parent bin: Amino acid metabolism > degradation > arginine > urease accessory protein activities
